Translation factors in Strawberry lethal yellows phytoplasma CPA NZSb11

Genome GCF_000397185.1 (Mycoplasmota); 10 of 21 orthologous groups present.

- TufA, Translation elongation factor EF-Tu, a GTPase (COG0050): SLY_RS01950 (WP_015637948.1, 394 aa)
- Pth, Peptidyl-tRNA hydrolase (COG0193; EC 3.1.1.29): SLY_RS01730 (WP_015637908.1, 190 aa)
- PrfA, Protein chain release factor RF1 (COG0216): SLY_RS03690 (WP_015638223.1, 354 aa)
- Efp, Translation elongation factor P (EF-P)/translation initiation factor 5A (eIF-5A) (COG0231): SLY_RS01855 (WP_012359107.1, 189 aa)
- Tsf, Translation elongation factor EF-Ts (COG0264): SLY_RS01265 (WP_012358991.1, 277 aa)
- InfC, Translation initiation factor IF-3 (COG0290): SLY_RS03290 (WP_081475338.1, 177 aa)
- InfA, Translation initiation factor IF-1 (COG0361): SLY_RS01500 (WP_012359036.1, 72 aa)
- FusA, Translation elongation factor EF-G, a GTPase (COG0480): SLY_RS01955 (WP_015637949.1, 688 aa)
- InfB, Translation initiation factor IF-2, a GTPase (COG0532): SLY_RS01720 (WP_015637906.1, 623 aa)
- PrfB, Protein chain release factor PrfB (COG1186): SLY_RS01435 (WP_015637865.1, 370 aa)
Not found in this genome: SUI1 (COG0023), SUI2 (COG1093), GCD2 (COG1184), eRF1 (COG1503), GCD7 (COG1601), TIF6 (COG1976), EFB1 (COG2092), SelB (COG3276), PrfC (COG4108), TEF1 (COG5256), GCD11 (COG5257)
